MapMan bin: Protein homeostasis > proteolysis > serine peptidase activities > Rhomboid-type protease activities > Rhomboid-type serine peptidase *(RBL9/10)
Species: Solanum tuberosum
Database: MapMan bin assignment (Mercator4 v7, UniTato)
Identifier: 19.3.2.6.2
Parent bin: Protein homeostasis > proteolysis > serine peptidase activities > Rhomboid-type protease activities

Genes assigned to this bin (2):
- Soltu.DM.02G025620
- Soltu.DM.01G043200
